A KEGG organism pathway
Organism: Antarcticibacterium flavum (Prokaryotes > Bacteria > Bacteroidota > Antarcticibacterium)
Genes are placed on KEGG's reference pathway by orthology. The organism may not use every step.

Reaction sequence 1
1. Acetyl-CoA + Oxaloacetate <=> Citrate. Citrate + CoA <=> Acetyl-CoA + H2O + Oxaloacetate (R00351, EC 2.3.3.1). Catalysed by citrate synthase: FHG64_06955.
2. Citrate <=> Isocitrate. Citrate <=> cis-Aconitate + H2O (R01325, EC 4.2.1.3). Catalysed by aconitate hydratase: FHG64_14115. Then: Isocitrate <=> cis-Aconitate + H2O (R01900, EC 4.2.1.3). Catalysed by aconitate hydratase: FHG64_14115. Alternatively: Citrate <=> Isocitrate (R01324, EC 4.2.1.3). Catalysed by aconitate hydratase: FHG64_14115.
3. Isocitrate => 2-Oxoglutarate. Isocitrate + NADP+ <=> Oxalosuccinate + NADPH + H+ (R01899, EC 1.1.1.42). Catalysed by isocitrate dehydrogenase: FHG64_14320. Then: Oxalosuccinate <=> 2-Oxoglutarate + CO2 (R00268, EC 1.1.1.42). Catalysed by isocitrate dehydrogenase: FHG64_14320. Alternatively: Isocitrate + NADP+ <=> 2-Oxoglutarate + CO2 + NADPH + H+ (R00267, EC 1.1.1.42). Catalysed by isocitrate dehydrogenase: FHG64_14320.
4. 2-Oxoglutarate + Enzyme N6-(lipoyl)lysine => [Dihydrolipoyllysine-residue succinyltransferase] S-succinyldihydrolipoyllysine. 2-Oxoglutarate + Thiamin diphosphate <=> 3-Carboxy-1-hydroxypropyl-ThPP + CO2 (R00621, EC 1.2.4.2). Catalysed by 2-oxoglutarate dehydrogenase E1 component: FHG64_11105. Then: 3-Carboxy-1-hydroxypropyl-ThPP + Enzyme N6-(lipoyl)lysine <=> [Dihydrolipoyllysine-residue succinyltransferase] S-succinyldihydrolipoyllysine + Thiamin diphosphate (R03316, EC 1.2.4.2). Catalysed by 2-oxoglutarate dehydrogenase E1 component: FHG64_11105. Alternatively: 2-Oxoglutarate + Enzyme N6-(lipoyl)lysine <=> [Dihydrolipoyllysine-residue succinyltransferase] S-succinyldihydrolipoyllysine + CO2 (R01700, EC 1.2.4.2). Catalysed by 2-oxoglutarate dehydrogenase E1 component: FHG64_11105.
5. [Dihydrolipoyllysine-residue succinyltransferase] S-succinyldihydrolipoyllysine <=> Succinyl-CoA + Enzyme N6-(dihydrolipoyl)lysine. Succinyl-CoA + Enzyme N6-(dihydrolipoyl)lysine <=> CoA + [Dihydrolipoyllysine-residue succinyltransferase] S-succinyldihydrolipoyllysine (R02570, EC 2.3.1.61). Catalysed by 2-oxoglutarate dehydrogenase E2 component (dihydrolipoamide succinyltransferase): odhB (FHG64_11110), FHG64_15600.
6. Enzyme N6-(dihydrolipoyl)lysine <=> Enzyme N6-(lipoyl)lysine. Enzyme N6-(dihydrolipoyl)lysine + NAD+ <=> Enzyme N6-(lipoyl)lysine + NADH + H+ (R07618, EC 1.8.1.4). Catalysed by dihydrolipoyl dehydrogenase: lpdA (FHG64_02205), lpdA (FHG64_16785), lpdA (FHG64_17250).
7. Succinyl-CoA <=> Succinate. ATP + Succinate + CoA <=> ADP + Orthophosphate + Succinyl-CoA (R00405, EC 6.2.1.5). Catalysed by succinyl-CoA synthetase alpha subunit: sucD (FHG64_01780); succinyl-CoA synthetase beta subunit: sucC (FHG64_04615).
8. Succinate <=> Fumarate. Quinone + Succinate <=> Hydroquinone + Fumarate (R02164, EC 1.3.5.1). Catalysed by succinate dehydrogenase flavoprotein subunit: FHG64_10390; succinate dehydrogenase iron-sulfur subunit: FHG64_10395; succinate dehydrogenase cytochrome b subunit: FHG64_10385.
9. Fumarate <=> (S)-Malate. (S)-Malate <=> Fumarate + H2O (R01082, EC 4.2.1.2). Catalysed by fumarate hydratase, class II: fumC (FHG64_01950).
10. (S)-Malate <=> Oxaloacetate. (S)-Malate + NAD+ <=> Oxaloacetate + NADH + H+ (R00342, EC 1.1.1.37). Catalysed by malate dehydrogenase: mdh (FHG64_06785).

Reaction sequence 2
1. Pyruvate + Thiamin diphosphate => 2-(alpha-Hydroxyethyl)thiamine diphosphate. Pyruvate + Thiamin diphosphate <=> 2-(alpha-Hydroxyethyl)thiamine diphosphate + CO2 (R00014, EC 1.2.4.1). Catalysed by pyruvate dehydrogenase E1 component subunit alpha: pdhA (FHG64_07335); pyruvate dehydrogenase E1 component subunit beta: FHG64_05805.
2. 2-(alpha-Hydroxyethyl)thiamine diphosphate + Enzyme N6-(lipoyl)lysine <=> [Dihydrolipoyllysine-residue acetyltransferase] S-acetyldihydrolipoyllysine + Thiamin diphosphate (R03270, EC 1.2.4.1). Catalysed by pyruvate dehydrogenase E1 component subunit alpha: pdhA; pyruvate dehydrogenase E1 component subunit beta: FHG64_05805.
3. [Dihydrolipoyllysine-residue acetyltransferase] S-acetyldihydrolipoyllysine <=> Acetyl-CoA + Enzyme N6-(dihydrolipoyl)lysine. Acetyl-CoA + Enzyme N6-(dihydrolipoyl)lysine <=> CoA + [Dihydrolipoyllysine-residue acetyltransferase] S-acetyldihydrolipoyllysine (R02569, EC 2.3.1.12). Catalysed by pyruvate dehydrogenase E2 component (dihydrolipoyllysine-residue acetyltransferase): FHG64_07330.
* Alternative to steps 1-3: Pyruvate => Acetyl-CoA. Pyruvate + CoA + NAD+ <=> Acetyl-CoA + CO2 + NADH + H+ (R00209, EC 1.2.1.104). Catalysed by pyruvate dehydrogenase E1 component subunit alpha: pdhA; pyruvate dehydrogenase E1 component subunit beta: FHG64_05805; dihydrolipoyl dehydrogenase: lpdA; pyruvate dehydrogenase E2 component (dihydrolipoyllysine-residue acetyltransferase): FHG64_07330.
4. Enzyme N6-(dihydrolipoyl)lysine <=> Enzyme N6-(lipoyl)lysine. Reaction R07618 (lpdA), as in step 6 of reaction sequence 1.

Further reactions
* Oxaloacetate => Phosphoenolpyruvate. ATP + Oxaloacetate <=> ADP + Phosphoenolpyruvate + CO2 (R00341, EC 4.1.1.49). Catalysed by phosphoenolpyruvate carboxykinase (ATP): pckA (FHG64_11235).
* Pyruvate => Oxaloacetate. ATP + Pyruvate + HCO3- <=> ADP + Orthophosphate + Oxaloacetate (R00344, EC 6.4.1.1). Catalysed by pyruvate carboxylase: FHG64_13950; pyruvate carboxylase subunit A: accC (FHG64_18240).

Compounds on the reference map, across all species
Pyruvate; Acetyl-CoA; 2-Oxoglutarate; Oxaloacetate; Succinate; Thiamin diphosphate; Phosphoenolpyruvate; Succinyl-CoA; Fumarate; (S)-Malate; Citrate; Isocitrate; cis-Aconitate; 2-(alpha-Hydroxyethyl)thiamine diphosphate; Oxalosuccinate; 3-Carboxy-1-hydroxypropyl-ThPP; Enzyme N6-(lipoyl)lysine; Enzyme N6-(dihydrolipoyl)lysine; [Dihydrolipoyllysine-residue succinyltransferase] S-succinyldihydrolipoyllysine; [Dihydrolipoyllysine-residue acetyltransferase] S-acetyldihydrolipoyllysine

This pathway is Citrate cycle (TCA cycle) - Antarcticibacterium flavum.
KEGG pathway afla00020
Class: Metabolism > Carbohydrate metabolism

The citrate cycle (TCA cycle, Krebs cycle) is an important aerobic pathway for the final steps of the oxidation of carbohydrates and fatty acids. The cycle starts with acetyl-CoA, the activated form of acetate, derived from glycolysis and pyruvate oxidation for carbohydrates and from beta oxidation of fatty acids. The two-carbon acetyl group in acetyl-CoA is transferred to the four-carbon compound of oxaloacetate to form the six-carbon compound of citrate. In a series of reactions two carbons in citrate are oxidized to CO2 and the reaction pathway supplies NADH for use in the oxidative phosphorylation and other metabolic processes. The pathway also supplies important precursor metabolites including 2-oxoglutarate. At the end of the cycle the remaining four-carbon part is transformed back to oxaloacetate. According to the genome sequence data, many organisms seem to lack genes for the full cycle, but contain genes for specific segments.

Modules complete in this genome
* Citrate cycle, first carbon oxidation, oxaloacetate => 2-oxoglutarate (M00010)
* Citrate cycle, second carbon oxidation, 2-oxoglutarate => oxaloacetate (M00011)
* Citrate cycle (TCA cycle, Krebs cycle) (M00009)
* Pyruvate oxidation, pyruvate => acetyl-CoA (M00307)

Related pathways
* Glycolysis / Gluconeogenesis; Ascorbate and aldarate metabolism; Fatty acid biosynthesis; Fatty acid degradation; Oxidative phosphorylation; Arginine biosynthesis; Alanine, aspartate and glutamate metabolism; Valine, leucine and isoleucine degradation; Tyrosine metabolism; D-Amino acid metabolism; Glyoxylate and dicarboxylate metabolism
